One subsystem of AGORA2 Bacteroides uniformis ERR2230141, a genome-scale metabolic model of Bacteroides uniformis ERR2230141, version 2.01: 4 reactions and 6 genes.

- L-alanine + H+ + Pimeloyl-CoA <=> 8-Amino-7-oxononanoate + CO2 + CoA in the cytosol. 8-amino-7-oxononanoate synthase (EC 2.3.1.47), encoded by ERR2230141.contigs.RAST.CDS.2259 or ERR2230141.contigs.RAST.CDS.103. MetaNetX MNXR733.
- 8-Amino-7-oxononanoate + S-Adenosyl-L-methionine <=> S-Adenosyl-4-methylthio-2-oxobutanoate + 7,8-Diaminononanoate in the cytosol. adenosylmethionine-8-amino-7-oxononanoate transaminase (EC 2.6.1.62), encoded by ERR2230141.contigs.RAST.CDS.102. MetaNetX MNXR700.
- ATP + CO2 + 7,8-Diaminononanoate => ADP + Dethiobiotin + 3 H+ + phosphate in the cytosol. dethiobiotin synthase (EC 6.3.3.3), encoded by ERR2230141.contigs.RAST.CDS.106. MetaNetX MNXR1455.
- Holocarboxylase (biotin covalent bound to Lys residue of apoC) + ATP + Bicarbonate => ADP + Carboxybiotin-carboxyl-carrier protein + H+ + phosphate in the cytosol. biotin-carboxyl-carrier-protein:carbon-dioxide ligase (ADP-forming), encoded by ERR2230141.contigs.RAST.CDS.940 and unknown gene and ERR2230141.contigs.RAST.CDS.941 and unknown gene.

Subsystem: Biotin metabolism